DNA replication in Filobacillus milosensis

Class: Genetic information processing. Proteins placed by automatic annotation (unreviewed entries).

Member: ribonucleoside-diphosphate reductase (EC 1.17.4.1). Genes: E3U55_11810 (A0A4Y8IEZ5), E3U55_11815 (A0A4Y8ILV8)
  a 2'-deoxyribonucleoside 5'-diphosphate + [thioredoxin]-disulfide + H2O = a ribonucleoside 5'-diphosphate + [thioredoxin]-dithiol [RHEA:23252]
